# Amino acid metabolism > degradation > lysine > D-2-hydroxyglutarate dehydrogenase

Organism: Erigeron canadensis
Source: MapMan bin assignment (PLAZA 5.0)

Genes assigned to this bin (1):
- ECA238G0324

Identifier: 4.2.4.4
Parent bin: Amino acid metabolism > degradation > lysine
